Protein neddylation in Coprinellus micaceus

Class: Protein modification. Proteins placed by automatic annotation (unreviewed entries).

Other members. Genes: FA13DRAFT_1737269 (A0A4Y7SXN2), FA13DRAFT_1691011 (A0A4Y7T2V9)
